Pathway: Homologous recombination - Serratia rubidaea
KEGG pathway srz03440
Organism: Serratia rubidaea (Prokaryotes > Bacteria > Enterobacteria > Serratia)
Derived from the reference map by orthology, which does not show that the pathway is active here.
Class: Genetic Information Processing > Replication and repair

## Genes
AXX16_1450: Single-stranded-DNA-specific exonuclease RecJ [K07462; EC 3.1.-.-]
AXX16_0970: Single-stranded DNA-binding protein [K03111]
AXX16_0521: DNA recombination and repair protein RecF [K03629]
AXX16_1655: DNA recombination and repair protein RecO [K03584]
AXX16_4041: Recombination protein RecR [K06187]
AXX16_4305: RecA protein [K03553]
AXX16_0585: DNA polymerase I [K02335; EC 2.7.7.7]
AXX16_2605: Holliday junction DNA helicase RuvA [K03550]
AXX16_2606: Holliday junction DNA helicase RuvB [K03551; EC 5.6.2.4]
AXX16_2604: Crossover junction endodeoxyribonuclease RuvC [K01159; EC 3.1.21.10]
AXX16_0601: ATP-dependent DNA helicase RecG [K03655; EC 5.6.2.4]
AXX16_1521: Exodeoxyribonuclease V beta chain [K03582; EC 3.1.11.5]
AXX16_1519: Exodeoxyribonuclease V gamma chain [K03583; EC 3.1.11.5]
AXX16_1522: Exodeoxyribonuclease V alpha chain [K03581; EC 3.1.11.5]
AXX16_1561: DNA polymerase III alpha subunit [K02337; EC 2.7.7.7]
AXX16_0522: DNA polymerase III beta subunit [K02338; EC 2.7.7.7]
AXX16_4043: DNA polymerase III subunits gamma and tau [K02343; EC 2.7.7.7]
AXX16_3981: DNA polymerase III delta subunit [K02340; EC 2.7.7.7]
AXX16_3309: DNA polymerase III delta prime subunit [K02341; EC 2.7.7.7]
AXX16_2043: DNA polymerase III epsilon subunit [K02342; EC 2.7.7.7]
AXX16_4224: DNA polymerase III epsilon subunit [K02342; EC 2.7.7.7]
AXX16_2437: DNA polymerase III theta subunit [K02345; EC 2.7.7.7]
AXX16_4003: DNA polymerase III theta subunit [K02345; EC 2.7.7.7]
AXX16_0079: DNA polymerase III chi subunit [K02339; EC 2.7.7.7]
AXX16_4510: DNA polymerase III psi subunit [K02344; EC 2.7.7.7]
AXX16_0676: Helicase PriA essential for oriC/DnaA-independent DNA replication [K04066; EC 5.6.2.4]
AXX16_4046: Primosomal replication protein N prime prime [K04067]
